Predicted complex FGF19-NPTX1
Organism: Homo sapiens
Complex Portal accession: CPX-18275

Components:
1. FGF19 (Fibroblast growth factor 19, UniProt O95750)
2. NPTX1 (Neuronal pentraxin-1, UniProt Q15818)

hu.MAP: huMAP3_04413.1
Evidence: machine learning method evidence used in automatic assertion (ECO:0008004)